UDP-N-acetyl-alpha-D-glucosamine biosynthesis in Carboxydocella thermautotrophica

Class: Nucleotide-sugar biosynthesis. Proteins placed by automatic annotation (unreviewed entries).

Sub-pathway: UDP-N-acetyl-alpha-D-glucosamine from N-acetyl-alpha-D-glucosamine 1-phosphate
Step 1 of 1: UDP-N-acetylglucosamine diphosphorylase (EC 2.7.7.23); glucosamine-1-phosphate N-acetyltransferase (EC 2.3.1.157). Genes: glmU (CFE_0051, A0A2R4MWP3)
  N-acetyl-alpha-D-glucosamine 1-phosphate + UTP + H(+) = UDP-N-acetyl-alpha-D-glucosamine + diphosphate [RHEA:13509]
  alpha-D-glucosamine 1-phosphate + acetyl-CoA = N-acetyl-alpha-D-glucosamine 1-phosphate + CoA + H(+) [RHEA:13725]
